Multi-process regulation > phosphatidylinositol and inositol phosphate system > degradation > SAC phosphoinositide phosphatase activities > SAC-group-I phosphoinositide 3,5-phosphatase
Musa acuminata, MapMan bin assignment (PLAZA 5.0)

Identifier: 27.5.2.7.1
Parent bin: Multi-process regulation > phosphatidylinositol and inositol phosphate system > degradation > SAC phosphoinositide phosphatase activities

Genes assigned to this bin (8):
Ma00_g03390, Ma01_g15220, Ma03_g01830, Ma03_g05750, Ma03_g09940, Ma09_g13750, Ma09_g17520, Ma10_g17430
